Organism: Gimesia chilikensis. Proteins placed by automatic annotation (unreviewed entries).

Sub-pathway: menaquinol from 1,4-dihydroxy-2-naphthoate
Step 2 of 2: demethylmenaquinone methyltransferase (EC 2.1.1.163). Genes: ubiE_1 (HG66A1_10160, A0A517PIN9)
  a 2-demethylmenaquinol + S-adenosyl-L-methionine = a menaquinol + S-adenosyl-L-homocysteine + H(+) [RHEA:42640]

Not placed at a step:
Member: aminodeoxyfutalosine synthase (EC 2.5.1.120). Genes: mqnE_2 (HG66A1_55770, A0A517PWK3)
  3-[(1-carboxyvinyl)-oxy]benzoate + S-adenosyl-L-methionine + H2O = 6-amino-6-deoxyfutalosine + hydrogencarbonate + L-methionine + H(+) [RHEA:33075]
Member: cyclic dehypoxanthinyl futalosine synthase (EC 1.21.98.1). Genes: mqnE_1 (HG66A1_05000, A0A517PH86)
  dehypoxanthine futalosine + S-adenosyl-L-methionine = cyclic dehypoxanthinylfutalosinate + 5'-deoxyadenosine + L-methionine + H(+) [RHEA:33083]
Member: 5,8-dihydroxy-2-naphthoate synthase (EC 4.1.99.29). Genes: mqnD (HG66A1_58590, A0A517PXD9)
  cyclic dehypoxanthinylfutalosinate = 1,4-dihydroxy-6-naphthoate + dihydroxyacetone [RHEA:33087]
Member: chorismate dehydratase (EC 4.2.1.151). Genes: mqnA (HG66A1_04990, A0A517PH83)
  chorismate = 3-[(1-carboxyvinyl)-oxy]benzoate + H2O [RHEA:40051]
Other members. Genes: menC (HG66A1_23800, A0A517PMK4)

Pathway: menaquinone biosynthesis (quinol/quinone metabolism) in Gimesia chilikensis.
